# Delftia sp. UGAL515B_04

Carbohydrate-active enzymes of this genome, by CAZy family (locus or protein name [GenBank protein]).
Taxonomy ID: 2986766
Lineage: cellular organisms; Bacteria; Pseudomonadati; Pseudomonadota; Betaproteobacteria; Burkholderiales; Comamonadaceae; Delftia; unclassified Delftia
Glycoside Hydrolases (GH) in 22 proteins; GlycosylTransferases (GT) in 34 proteins; Carbohydrate Esterases (CE) in 3 proteins; Carbohydrate-Binding Modules (CBM) in 8 proteins

GH3 (1): OK021_13125 (NagZ) [WON91546.1]
GH18 (1): OK021_23575 [WON87702.1]
GH23 (4): OK021_13980 [WON91706.1]; OK021_02120 [WON89461.1]; OK021_11890 [WON91313.1]; OK021_14820 [WON91869.1]
GH23+CBM50 (1): OK021_15125 [WON91922.1]
GH24 (3): OK021_14080 [WON91726.1]; OK021_16440 [WON86351.1]; OK021_22110 [WON87422.1]
GH73 (1): OK021_08790 (FlgJ) [WON90728.1]
GH102 (1): OK021_04255 [WON89869.1]
GH103 (2): OK021_28485 [WON88616.1]; OK021_26640 (MltB) [WON88268.1]
GH108 (2): OK021_28630 [WON88643.1]; OK021_30600 [WON89020.1]
GH135 (1): OK021_11665 [WON91272.1]
GH166+CE21 (1): OK021_11525 [WON91245.1]
GHnc (4): OK021_30375 [WON88976.1]; OK021_25465 [WON88051.1]; OK021_21915 [WON87384.1]; OK021_22495 (MltG) [WON87495.1]
GT2 (6): OK021_13625 [WON91640.1]; OK021_07500 [WON90484.1]; OK021_08465 [WON90663.1]; OK021_09880 [WON90921.1]; OK021_09320 [WON90820.1]; OK021_01815 [WON89402.1]
GT2+GTnc (1): OK021_01820 [WON89403.1]
GT4 (5): OK021_11215 [WON91185.1]; OK021_07495 [WON90483.1]; OK021_11550 (PelF) [WON91250.1]; OK021_11220 [WON91186.1]; OK021_28290 [WON88577.1]
GT4+GT2 (2): OK021_11205 [WON91183.1]; OK021_11225 [WON91187.1]
GT19 (1): OK021_14935 (LpxB) [WON91887.1]
GT20 (1): OK021_09900 [WON90925.1]
GT28 (1): OK021_00825 (MurG) [WON89211.1]
GT30 (1): OK021_19515 [WON86932.1]
GT41 (2): OK021_08745 [WON90719.1]; OK021_08685 [WON90707.1]
GT51 (4): OK021_04035 [WON89827.1]; OK021_12810 (PbpC) [WON91485.1]; OK021_11350 [WON91211.1]; OK021_00770 (MtgA) [WON89200.1]
GT104 (1): OK021_24635 (EarP) [WON87900.1]
GT119 (2): OK021_00830 (FtsW) [WON89212.1]; OK021_00745 (RodA) [WON89195.1]
GT121 (1): OK021_07490 [WON90482.1]
GTnc (3): OK021_07505 [WON90485.1]; OK021_07485 [WON90481.1]; OK021_24290 [WON87838.1]
CE4 (1): OK021_28045 (PuuE) [WON88529.1]
CE11 (1): OK021_00795 (LpxC) [WON89205.1]
CBM13 (1): OK021_20340 [WON87087.1]
CBM50 (6): OK021_01935 (LysM) [WON89425.1]; OK021_04300 [WON89878.1]; OK021_14470 [WON91802.1]; OK021_12215 [WON91373.1]; OK021_20345 [WON87088.1]; OK021_29125 [WON88739.1]